C5-Branched dibasic acid metabolism in Naumovozyma castellii
Subsystem of Naumovozyma_castellii (Yeast-Species-GEMs, models), a genome-scale metabolic model of Naumovozyma castellii. It holds 3 reactions and 4 genes.

1. 2-aceto-2-hydroxybutanoate synthase, EC 2.2.1.6
   2-oxobutanoate + H+ + pyruvate => (S)-2-acetyl-2-hydroxybutanoate + CO2  (mitochondrion)
   Genes: (G0VDA9_NAUCC and NCAS0F01500) or (G0VDA9_NAUCC and NCAS0A04320) or NCAS0F01500 or NCAS0A04320
   KEGG R08648; MetaNetX MNXR95260

2. 3-isopropylmalate dehydrogenase, EC 1.1.1.85
   (2R,3S)-3-isopropylmalate + NAD => (2S)-2-isopropyl-3-oxosuccinate + H+ + NADH  (cytoplasm)
   Genes: G0VDB5_NAUCC
   KEGG R04426; MetaNetX MNXR100878

3. acetolactate synthase, EC 2.2.1.6
   H+ + 2 pyruvate => 2-acetyllactic acid + CO2  (mitochondrion)
   Genes: (G0VDA9_NAUCC and NCAS0F01500) or (G0VDA9_NAUCC and NCAS0A04320) or NCAS0F01500 or NCAS0A04320
   KEGG R00006; MetaNetX MNXR106335

Genes: G0VDA9_NAUCC, NCAS0F01500, NCAS0A04320, G0VDB5_NAUCC